guanosine nucleotides degradation II

Organism: Arabidopsis thaliana Ler
Source: LerCyc enzyme list, placed on PMN pathways by enzyme name (computationally predicted pathway/genome database)

Steps:
1. GMP + H2O => guanosine + phosphate (EC 3.1.3.5; RXN-7609)
   no enzyme is linked to this step in the database
2. guanosine + H2O => D-ribofuranose + guanine (EC 3.2.2.1; RXN0-366)
   no enzyme is linked to this step in the database
3. H+ + H2O + guanine => xanthine + ammonium (EC 3.5.4.3; GUANINE-DEAMINASE-RXN)
   enzyme: guanine deaminase, encoded by GENE-AXX17_AT5G28210
4. xanthine + NAD+ + H2O <=> urate + NADH + H+ (EC 1.17.1.4; RXN0-901)
   enzyme: xanthine:NAD+ oxidoreductase, encoded by GENE-AXX17_AT4G39880, GENE-AXX17_AT4G02770, GENE-AXX17_AT4G39870, GENE-AXX17_AT4G42720

Genes (5): GENE-AXX17_AT5G28210, GENE-AXX17_AT4G39880, GENE-AXX17_AT4G02770, GENE-AXX17_AT4G39870, GENE-AXX17_AT4G42720

Identifier: PWY-6606
Pathway class: Guanosine Nucleotide Degradation
Part of: superpathway of guanosine nucleotides degradation (plants)
Evidence in the reference record: computational

Summary (from the reference record of this pathway):
General Background The distinction between nucleoside degradation and salvage is not always straight forward. A general rule is that degradation pathways start with the nucleotide forms and convert them to simpler forms, eventually leading to complete mineralization, while salvage pathways start with either the nucleoside or the free base form, and convert those to the nucleotide forms. Nucleotide recycling is achieved by a combination of both types - a nucleotide is partially degraded via a degradation pathway, but the products are shuttled into a salvage pathway rather then towrds complete mineralization. About This Pathway In most plants, purine nucleotides are completely degraded to CO2 and ammonia via the ureides S-allantoin and allantoate. This degradation proceeds via the intermediates xanthine and urate. The initial step of GMP degradation in this pathway is the conversion of GMP to guanosine, which can be degraded to xanthine via guanine. The enzyme that converts guanosine to guanine, guanosine deaminase, has been reported in fungi [PMID 7551735] and green plants. A different route from guanosine to xanthine is described in guanosine nucleotides degradation I. xanthine is converted to urate by xanthine dehydrogenase [PMID 14726515], and the latter is converted to S-allantoin as described in urate degradation to allantoin. This plant/fungal pathway is very similar to that found in mammals. However, mammals do not have the enzyme guanosine deaminase (EC 3.5.4.15) and instead use purine nucleoside phosphorylase (EC 2.4.2.1) [PMID 14725335] (see pathway guanosine nucleotides degradation III).
